Glycine biosynthesis in Roseovarius nubinhibens ISM

Class: Amino-acid biosynthesis. Proteins placed by automatic annotation (unreviewed entries).

Sub-pathway: glycine from L-serine
Step 1 of 1: glycine hydroxymethyltransferase (EC 2.1.2.1). Genes: glyA (ISM_09546, A3SQE7)
  (6R)-5,10-methylene-5,6,7,8-tetrahydrofolate + glycine + H2O = (6S)-5,6,7,8-tetrahydrofolate + L-serine [RHEA:15481]
